L-methionine biosynthesis via de novo pathway in Sakesphorus luctuosus

Class: Amino-acid biosynthesis. Proteins placed by automatic annotation (unreviewed entries).

Sub-pathway: L-methionine from L-homocysteine (MetH route)
Step 1 of 1: methionine synthase (EC 2.1.1.13). Genes: Mtr_0 (SAKLUC_R02836, A0A7K8YHV3)
  (6S)-5-methyl-5,6,7,8-tetrahydrofolate + L-homocysteine = (6S)-5,6,7,8-tetrahydrofolate + L-methionine [RHEA:11172]

Not placed at a step:
Other members. Genes: Bhmt (SAKLUC_R14905, A0A7K8YR75)
